One subsystem of AGORA2 Cutibacterium acnes PA 30 2 L1, a genome-scale metabolic model of Cutibacterium acnes PA 30 2 L1, version 2.01: 7 reactions and 7 genes.

1. Acetoacetyl Coenzyme A:Acetate Coa-Transferase, EC 6.2.1.16
   Acetoacetate + ATP + CoA -> Acetoacetyl-CoA + AMP + Diphosphate  (cytosol)
   Genes: unknown gene and (Cutibacterium_acnes_PA_30_2_L1__.RAST.CDS.2338 or Cutibacterium_acnes_PA_30_2_L1__.RAST.CDS.1723 or Cutibacterium_acnes_PA_30_2_L1__.RAST.CDS.1823)

2. Methylmalonyl-CoA mutase, EC 5.4.99.2
   Succinyl-CoA <-> (R)-methylmalonyl-CoA(5-)  (cytosol)
   Genes: Cutibacterium_acnes_PA_30_2_L1__.RAST.CDS.645

3. methylmalonyl-CoA epimerase, EC 5.1.99.1
   (R)-methylmalonyl-CoA(5-) <-> (S)-methylmalonyl-CoA(5-)  (cytosol)

4. S 2 Methyl 3 oxopropanoyl CoA pyruvate carboxyltransferase
   (S)-methylmalonyl-CoA(5-) + Pyruvate <-> Oxaloacetate + Propanoyl-CoA  (cytosol)

5. Phosphate acetyltransferase, EC 2.3.1.8
   phosphate + Propanoyl-CoA -> CoA + Propanoyl phosphate  (cytosol)

6. Propionate kinase, EC 2.7.2.1
   ADP + Propanoyl phosphate <-> ATP + Propionate  (cytosol)

7. Acetate Coenzyme A Ligase (ADP-Forming), EC 6.2.1.13
   ATP + CoA + Propionate -> ADP + phosphate + Propanoyl-CoA  (cytosol)
   Genes: unknown gene and (Cutibacterium_acnes_PA_30_2_L1__.RAST.CDS.961 or Cutibacterium_acnes_PA_30_2_L1__.RAST.CDS.960 or Cutibacterium_acnes_PA_30_2_L1__.RAST.CDS.962)

Genes: Cutibacterium_acnes_PA_30_2_L1__.RAST.CDS.2338, Cutibacterium_acnes_PA_30_2_L1__.RAST.CDS.1723, Cutibacterium_acnes_PA_30_2_L1__.RAST.CDS.1823, Cutibacterium_acnes_PA_30_2_L1__.RAST.CDS.961, Cutibacterium_acnes_PA_30_2_L1__.RAST.CDS.960, Cutibacterium_acnes_PA_30_2_L1__.RAST.CDS.962, Cutibacterium_acnes_PA_30_2_L1__.RAST.CDS.645

Subsystem: Propanoate metabolism